MapMan bin: Protein biosynthesis > organelle machinery > mitochondrial ribosome > large ribosomal subunit proteome > component mtRPL5
Species: Saccharum spontaneum
Database: MapMan bin assignment (PLAZA 5.0)
Identifier: 17.7.1.1.6
Parent bin: Protein biosynthesis > organelle machinery > mitochondrial ribosome > large ribosomal subunit proteome

Genes assigned to this bin (3):
- Sspon.02G0024520-2B
- Sspon.02G0024520-3C
- Sspon.02G0024520-1A
